Polypeptide chain elongation in Pseudarthrobacter siccitolerans

Class: Protein biosynthesis. Proteins placed by automatic annotation (unreviewed entries).

Other members. Genes: efp (ARTSIC4J27_1935, A0A024H1E5)
